Glycerophospholipid metabolism - Pseudogemmobacter blasticus
KEGG pathway rbl00564
Organism: Pseudogemmobacter blasticus (Prokaryotes > Bacteria > Alphaproteobacteria > Pseudogemmobacter)
Derived from the reference map by orthology, which does not show that the pathway is active here.
Class: Metabolism > Lipid metabolism

Phosphatidylcholine (PC) biosynthesis, PE => PC (module M00091, complete in this genome):
1) Phosphatidylethanolamine => Phosphatidyl-N-methylethanolamine. S-Adenosyl-L-methionine + Phosphatidylethanolamine <=> S-Adenosyl-L-homocysteine + Phosphatidyl-N-methylethanolamine (R02056, EC 2.1.1.17). Catalysed by phosphatidylethanolamine/phosphatidyl-N-methylethanolamine N-methyltransferase: B6K69_16375.
2) Phosphatidyl-N-methylethanolamine => Phosphatidyl-N-dimethylethanolamine. S-Adenosyl-L-methionine + Phosphatidyl-N-methylethanolamine <=> S-Adenosyl-L-homocysteine + Phosphatidyl-N-dimethylethanolamine (R03424, EC 2.1.1.71). Catalysed by phosphatidylethanolamine/phosphatidyl-N-methylethanolamine N-methyltransferase: B6K69_16375.
3) Phosphatidyl-N-dimethylethanolamine => Phosphatidylcholine. S-Adenosyl-L-methionine + Phosphatidyl-N-dimethylethanolamine <=> S-Adenosyl-L-homocysteine + Phosphatidylcholine (R01320, EC 2.1.1.71). Catalysed by phosphatidylethanolamine/phosphatidyl-N-methylethanolamine N-methyltransferase: B6K69_16375.

Phosphatidylethanolamine (PE) biosynthesis, PA => PS => PE (module M00093, complete in this genome):
1) Phosphatidate => CDP-diacylglycerol. CTP + Phosphatidate <=> Diphosphate + CDP-diacylglycerol (R01799, EC 2.7.7.41). Catalysed by phosphatidate cytidylyltransferase: B6K69_01075, B6K69_03130.
2) CDP-diacylglycerol => Phosphatidylserine. CDP-diacylglycerol + L-Serine <=> CMP + Phosphatidylserine (R01800, EC 2.7.8.8). Catalysed by CDP-diacylglycerol---serine O-phosphatidyltransferase: B6K69_05135.
3) Phosphatidylserine => Phosphatidylethanolamine. Phosphatidylserine <=> Phosphatidylethanolamine + CO2 (R02055, EC 4.1.1.65). Catalysed by phosphatidylserine decarboxylase: B6K69_05140.

Further reactions:
* 1,2-Diacyl-sn-glycerol => Phosphatidate. ATP + 1,2-Diacyl-sn-glycerol <=> ADP + Phosphatidate (R02240, EC 2.7.1.107). Catalysed by diacylglycerol kinase (ATP): B6K69_06010, B6K69_06925.
* sn-Glycerol 3-phosphate <=> Glycerone phosphate. sn-Glycerol 3-phosphate + NAD+ <=> Glycerone phosphate + NADH + H+ (R00842, EC 1.1.1.94). Catalysed by glycerol-3-phosphate dehydrogenase (NAD(P)+): B6K69_10375.
* 1-Acyl-sn-glycerol 3-phosphate => Phosphatidate. Phosphatidate + CoA <=> 1-Acyl-sn-glycerol 3-phosphate + Acyl-CoA (R02241, EC 2.3.1.51). Catalysed by 1-acyl-sn-glycerol-3-phosphate acyltransferase: B6K69_09660.
* sn-Glycerol 3-phosphate <=> Glycerone phosphate. sn-Glycerol 3-phosphate + NADP+ <=> Glycerone phosphate + NADPH + H+ (R00844, EC 1.1.1.94). Catalysed by glycerol-3-phosphate dehydrogenase (NAD(P)+): B6K69_10375.
* sn-Glycerol 3-phosphate <=> Glycerone phosphate. sn-Glycerol 3-phosphate + FAD <=> Glycerone phosphate + FADH2 (R00848, EC 1.1.5.3). Catalysed by glycerol-3-phosphate dehydrogenase: B6K69_09125.
* sn-Glycerol 3-phosphate => 1-Acyl-sn-glycerol 3-phosphate. sn-Glycerol 3-phosphate + Acyl-CoA <=> 1-Acyl-sn-glycerol 3-phosphate + CoA (R00851, EC 2.3.1.15). Catalysed by glycerol-3-phosphate O-acyltransferase: B6K69_07520.
* sn-Glycerol 3-phosphate => 1-Acyl-sn-glycerol 3-phosphate. Acyl phosphate + sn-Glycerol 3-phosphate <=> 1-Acyl-sn-glycerol 3-phosphate + Orthophosphate (R12241, EC 2.3.1.275). Catalysed by acyl phosphate:glycerol-3-phosphate acyltransferase: B6K69_14075.
* CDP-diacylglycerol => Phosphatidylglycerophosphate. CDP-diacylglycerol + sn-Glycerol 3-phosphate <=> CMP + Phosphatidylglycerophosphate (R01801, EC 2.7.8.5). Catalysed by CDP-diacylglycerol---glycerol-3-phosphate 3-phosphatidyltransferase: B6K69_08765.
* Phosphatidylglycerophosphate => Phosphatidylglycerol. Phosphatidylglycerophosphate + H2O <=> Phosphatidylglycerol + Orthophosphate (R02029, EC 3.1.3.27). Catalysed by phosphatidylglycerophosphatase A: B6K69_02160.
* Phosphatidylglycerol => Cardiolipin. 2 Phosphatidylglycerol <=> Cardiolipin + Glycerol (R07390, EC 2.7.8.-). Catalysed by cardiolipin synthase A/B: B6K69_07030.
* CDP-diacylglycerol => Phosphatidylcholine. CDP-diacylglycerol + Choline <=> CMP + Phosphatidylcholine (R05794, EC 2.7.8.24). Catalysed by phosphatidylcholine synthase: B6K69_06440.

Other genes on the map:
* B6K69_16675: lysophospholipase [K01048; EC 3.1.1.5]

Modules complete in this genome:
* Phosphatidylcholine (PC) biosynthesis, PE => PC (M00091)
* Phosphatidylethanolamine (PE) biosynthesis, PA => PS => PE (M00093)
